S-adenosylmethioninamine biosynthesis in Acidithiobacillus marinus

Class: Amine and polyamine biosynthesis. Proteins placed by automatic annotation (unreviewed entries).

Sub-pathway: S-adenosylmethioninamine from S-adenosyl-L-methionine
Step 1 of 1: adenosylmethionine decarboxylase (EC 4.1.1.50). Genes: speH (B1757_00500, A0A2I1DQN0)
  S-adenosyl-L-methionine + H(+) = S-adenosyl 3-(methylsulfanyl)propylamine + CO2 [RHEA:15981]
